Organism: Salmonella bongori serovar 66:z41:- str. SA19983605. Proteins placed by automatic annotation (unreviewed entries).

Sub-pathway: 2-dehydro-3-deoxy-D-gluconate from pectin
Step 4 of 5: 5-dehydro-4-deoxy-D-glucuronate isomerase (EC 5.3.1.17). Genes: kduI (LFZ56_04330, A0A248K5L3)
  5-dehydro-4-deoxy-D-glucuronate = 3-deoxy-D-glycero-2,5-hexodiulosonate [RHEA:23896]

Pathway: pectin degradation (glycan metabolism) in Salmonella bongori serovar 66:z41:- str. SA19983605.
